One subsystem of AGORA2 Ruminococcus albus 8, a genome-scale metabolic model of Ruminococcus albus 8, version 2.01: 24 reactions and 43 genes.

1. 1-Pyrroline-4-hydroxy-2-carboxylate aminohydrolase (decyclizing), EC 3.5.4.22
   1-Pyrroline-4-hydroxy-2-carboxylate + H2O + H+ <=> 2,5-Dioxopentanoate + Ammonium  (cytosol)
   Genes: CUS_RS13095

2. 5-Aminopentanoate:lipoate oxidoreductase (cyclizing), EC 1.4.1.12, 1.21.4.1
   5-Aminopentanoate + Lipoate <=> dihydrolipoate + H+ + D-proline  (cytosol)
   Genes: WP_002848248.1

3. 5-deoxyadenosine nuclosidase
   5-Deoxyadenosine + H2O => 5-deoxyribose + Adenine  (cytosol)

4. acetylglutamate kinase, EC 2.7.2.8
   N-acetyl-L-glutamate(2-) + ATP => N-acetyl-L-gamma-glutamyl phosphate(3-) + ADP  (cytosol)
   Genes: 246199.4.101_2.peg or 246199.4.103_19_1.peg

5. N-acetylornithine carbamoyltransferase, EC 2.1.3.9
   N(2)-acetyl-L-ornithine + Carbamoyl phosphate => N-Acetyl-L-citrulline + phosphate  (cytosol)
   Genes: WP_002851280.1 or WP_002851246.1

6. acetylornithine transaminase, EC 2.6.1.11
   N(2)-acetyl-L-ornithine + 2-Oxoglutarate <=> 2-acetamido-5-oxopentanoate + L-glutamate  (cytosol)
   Genes: 246199.4.105_7.peg

7. 2,5-Diaminopentanoate:2-oxoglutarate aminotransferase
   2-Oxoglutarate + Ornithine <=> 5-amino-2-oxopentanoic acid + L-glutamate  (cytosol)
   Genes: WP_002852109.1

8. glutamate 5-kinase, EC 2.7.2.11
   ATP + L-glutamate => ADP + L-Glutamate 5-phosphate  (cytosol)
   Genes: 246199.4.1973.peg

9. Glutamate-5-semialdehyde dehydrogenase, reversible, EC 1.2.1.41
   L-Glutamate 5-phosphate + H+ + NADPH <=> L-Glutamate 5-semialdehyde + NADP+ + phosphate  (cytosol)
   Genes: 246199.4.1972.peg

10. Adenosylmethionine Decarboxylase, EC 4.1.1.50
   S-Adenosyl-L-methionine + H+ => S-Adenosylmethioninamine + CO2  (cytosol)
   Genes: CUS_RS16670

11. L-Arginine:glycine amidinotransferase
   4-Aminobutanoate + L-arginine <=> 4-Guanidinobutanoate + Ornithine  (cytosol)
   Genes: CUS_RS14050

12. arginine decarboxylase, EC 4.1.1.19
   L-arginine + H+ => agmatinium(2+) + CO2  (cytosol)
   Genes: CUS_RS16660 or WP_002849770.1 or CUS_RS08655 or WP_002852705.1

13. agmatinase, EC 3.5.3.11
   agmatinium(2+) + H2O => Putrescine + Urea  (cytosol)
   Genes: WP_037277561.1 or WP_002852943.1 or CUS_RS16765

14. Spermidine:putrescine 4-aminobutyltransferase
   Putrescine + Spermidine <=> trimethylenediaminium + Homospermidine  (cytosol)
   Genes: WP_037277485.1 or WP_002850949.1 or WP_002848627.1

15. urease, EC 3.5.1.5
   H2O + 2 H+ + Urea => CO2 + 2 Ammonium  (cytosol)
   Genes: (unknown gene and CUS_RS13815 and CUS_RS13810) or ((CUS_RS13835 or WP_002851811.1) and (CUS_RS13825 or WP_002851768.1) and (WP_002851818.1 or CUS_RS13830) and CUS_RS13820)

16. Creatinine iminohydrolase
   creatinine + H2O + H+ <=> N-Methylhydantoin + Ammonium  (cytosol)
   Genes: CUS_RS13085

17. L-Erythro-4-Hydroxyglutamate:2-Oxoglutarate Aminotransferase, EC 2.6.1.1
   2-Oxoglutarate + erythro-4-hydroxy-L-glutamate(1-) => 4-hydroxy-2-oxoglutarate(2-) + L-glutamate  (cytosol)
   Genes: CUS_RS17325 or WP_002847288.1 or CUS_RS11620 or CUS_RS07380

18. 2-dehydro-3-deoxy-phosphogluconate aldolase, EC 4.1.2.14
   4-hydroxy-2-oxoglutarate(2-) <=> glyoxylate + Pyruvate  (cytosol)
   Genes: (CUS_RS10840 and CUS_RS10840) or CUS_RS10840

19. gamma-glutamyl-gamma aminobutyric acid dehydrogenase, EC 1.2.1.-
   gamma-glutamyl-gamma-butyraldehyde + H2O + NADP+ <=> gamma-glutamyl-gamma aminobutyric acid + 2 H+ + NADPH  (cytosol)
   Genes: CUS_RS00575 or WP_002846771.1

20. Gamma-glutamyl-gamma aminobutyric acid dehydrogenase, NAD, EC 1.2.1.-
   gamma-glutamyl-gamma-butyraldehyde + H2O + NAD+ <=> gamma-glutamyl-gamma aminobutyric acid + 2 H+ + NADH  (cytosol)
   Genes: WP_002846771.1 or CUS_RS00575

21. S-Adenosyl-L-methionine:[myelin-basic-protein]-arginine N-omega methyltransferase
   S-Adenosyl-L-methionine + [Myeline basic protein] L-arginine <=> S-Adenosyl-L-homocysteine + H+ + [Myeline basic protein] N(omega)-methyl-L-arginine  (cytosol)
   Genes: WP_002852359.1

22. methylthioadenosine nucleosidase, EC 3.2.2.16
   5-Methylthioadenosine + H2O => 5-Methylthio-D-ribose + Adenine  (cytosol)
   Genes: CUS_RS03140 and CUS_RS03140

23. L-ProlineNADP+ 5-oxidoreductase, EC 1.5.1.2
   NADP+ + L-proline <=> 1-Pyrroline-5-carboxylate + 2 H+ + NADPH  (cytosol)
   Genes: CUS_RS09920 or WP_002850146.1

24. L-ProlineNAD+ 5-Oxidoreductase, EC 1.5.1.2, 1.5.99.8
   NAD+ + L-proline => 1-Pyrroline-5-carboxylate + 2 H+ + NADH  (cytosol)
   Genes: CUS_RS09920 or WP_002850146.1

Genes: CUS_RS13095, WP_002848248.1, 246199.4.101_2.peg, 246199.4.103_19_1.peg, WP_002851280.1, WP_002851246.1, 246199.4.105_7.peg, CUS_RS16670, WP_037277561.1, WP_002852943.1, CUS_RS16765, CUS_RS14050, CUS_RS16660, WP_002849770.1, CUS_RS08655, WP_002852705.1, CUS_RS13085, WP_002852109.1, CUS_RS10840, CUS_RS17325, WP_002847288.1, CUS_RS11620, CUS_RS07380, 246199.4.1972.peg, CUS_RS00575, WP_002846771.1, 246199.4.1973.peg, WP_002852359.1, CUS_RS03140, CUS_RS09920, WP_002850146.1, WP_037277485.1, WP_002850949.1, WP_002848627.1, CUS_RS13815, CUS_RS13810, CUS_RS13835, WP_002851811.1, CUS_RS13825, WP_002851768.1, WP_002851818.1, CUS_RS13830, CUS_RS13820

Subsystem: Arginine and proline metabolism